Carbon fixation in photosynthetic organisms - Acidothermus cellulolyticus
KEGG pathway ace00710
Organism: Acidothermus cellulolyticus (Prokaryotes > Bacteria > Actinomycetota > Acidothermus)
Derived from the reference map by orthology, which does not show that the pathway is active here.
Class: Metabolism > Energy metabolism

[CAM (Crassulacean acid metabolism), dark (module M00168, complete in this genome)]
1) Phosphoenolpyruvate + CO2 => Oxaloacetate. Orthophosphate + Oxaloacetate <=> H2O + Phosphoenolpyruvate + CO2 (R00345, EC 4.1.1.31). Catalysed by phosphoenolpyruvate carboxylase: Acel_0397.
2) Oxaloacetate => (S)-Malate. (S)-Malate + NAD+ <=> Oxaloacetate + NADH + H+ (R00342, EC 1.1.1.37). Catalysed by malate dehydrogenase: Acel_0387.

[Reductive pentose phosphate cycle (Calvin cycle) (module M00165, partly present)]
1) CO2 + D-Ribulose 1,5-bisphosphate => 3-Phospho-D-glycerate. Reaction R00024. No gene is listed for this step.
2) 3-Phospho-D-glycerate => 3-Phospho-D-glyceroyl phosphate. ATP + 3-Phospho-D-glycerate <=> ADP + 3-Phospho-D-glyceroyl phosphate (R01512, EC 2.7.2.3). Catalysed by phosphoglycerate kinase: Acel_1115.
3) 3-Phospho-D-glyceroyl phosphate => D-Glyceraldehyde 3-phosphate. D-Glyceraldehyde 3-phosphate + Orthophosphate + NAD+ <=> 3-Phospho-D-glyceroyl phosphate + NADH + H+ (R01061, EC 1.2.1.12). Catalysed by glyceraldehyde 3-phosphate dehydrogenase (phosphorylating): Acel_1114.
4) D-Glyceraldehyde 3-phosphate <=> Glycerone phosphate (R01015, EC 5.3.1.1). Catalysed by triosephosphate isomerase (TIM): Acel_1115.
5) D-Glyceraldehyde 3-phosphate + Glycerone phosphate => D-Fructose 1,6-bisphosphate. D-Fructose 1,6-bisphosphate <=> Glycerone phosphate + D-Glyceraldehyde 3-phosphate (R01068, EC 4.1.2.13). Catalysed by fructose-bisphosphate aldolase, class II: Acel_2125; fructose-bisphosphate aldolase, class I: Acel_0721.
6) D-Fructose 1,6-bisphosphate => D-Fructose 6-phosphate. D-Fructose 1,6-bisphosphate + H2O <=> D-Fructose 6-phosphate + Orthophosphate (R00762, EC 3.1.3.11). Catalysed by fructose-1,6-bisphosphatase II: Acel_1877.
7) D-Fructose 6-phosphate + D-Glyceraldehyde 3-phosphate <=> D-Erythrose 4-phosphate + D-Xylulose 5-phosphate (R01067, EC 2.2.1.1). Catalysed by transketolase: Acel_1127.
8) D-Erythrose 4-phosphate + Glycerone phosphate => Sedoheptulose 1,7-bisphosphate. Sedoheptulose 1,7-bisphosphate <=> Glycerone phosphate + D-Erythrose 4-phosphate (R01829, EC 4.1.2.13). Catalysed by fructose-bisphosphate aldolase, class II: Acel_2125; fructose-bisphosphate aldolase, class I: Acel_0721.
9) From the product of step 7: D-Erythrose 4-phosphate + D-Fructose 6-phosphate => Sedoheptulose 7-phosphate + D-Glyceraldehyde 3-phosphate. Sedoheptulose 7-phosphate + D-Glyceraldehyde 3-phosphate <=> D-Erythrose 4-phosphate + D-Fructose 6-phosphate (R08575, EC 2.2.1.2). Catalysed by transaldolase: Acel_1126.
10) From the product of step 8: Sedoheptulose 1,7-bisphosphate => Sedoheptulose 7-phosphate. Reaction R01845. No gene is listed for this step.
11) Sedoheptulose 7-phosphate + D-Glyceraldehyde 3-phosphate <=> D-Ribose 5-phosphate + D-Xylulose 5-phosphate (R01641, EC 2.2.1.1). Catalysed by transketolase: Acel_1127.
12) D-Ribose 5-phosphate <=> D-Ribulose 5-phosphate (R01056, EC 5.3.1.6). Catalysed by ribose 5-phosphate isomerase B: Acel_1598.
13) From the product of step 11: D-Xylulose 5-phosphate => D-Ribulose 5-phosphate. D-Ribulose 5-phosphate <=> D-Xylulose 5-phosphate (R01529, EC 5.1.3.1). Catalysed by ribulose-phosphate 3-epimerase: Acel_1276.
14) D-Ribulose 5-phosphate => D-Ribulose 1,5-bisphosphate. Reaction R01523. No gene is listed for this step.

[Further reactions]
Pyruvate => Phosphoenolpyruvate. ATP + Pyruvate + Orthophosphate <=> AMP + Phosphoenolpyruvate + Diphosphate (R00206, EC 2.7.9.1). Catalysed by pyruvate, orthophosphate dikinase: Acel_0801.

[Modules complete in this genome]
CAM (Crassulacean acid metabolism), dark (M00168)
